Gluconeogenesis in candidate division MSBL1 archaeon SCGC-AAA259M10

Class: Carbohydrate biosynthesis. Proteins placed by automatic annotation (unreviewed entries).

Member: pyruvate, water dikinase (EC 2.7.9.2). Genes: AKJ40_00530 (A0A133V2Y5)
  pyruvate + ATP + H2O = phosphoenolpyruvate + AMP + phosphate + 2 H(+) [RHEA:11364]
